Paraburkholderia_fungorum_MAG_05__testmultiplegenomes_RAST_fbamodel_SEED_model (TheMEMOLab/SalmonMicrobialGenomeAtlas_SMGA): Reactions with no subsystem (part 4 of 4)
Organism: Paraburkholderia fungorum
346 reactions and 332 genes.

reaction | equation | compartment | EC | gene rule | PMID
acyl-CoA dehydrogenase (hexadecanoyl-CoA) | NADH + H+ + (2E)-Hexadecenoyl-CoA → NAD + Palmitoyl-CoA | cytosol_0 | - | Paraburkholderia_fungorum_MAG_05__testmultiplegenomes.RAST.CDS.1660 | -
FMNH2-dependent monooxygenase (butanesulfonate) | O2 + FMNH2 + butanesulfonate → H2O + FMN + H+ + Sulfite + Butanal | cytosol_0 | 1.14.14.5 | Paraburkholderia_fungorum_MAG_05__testmultiplegenomes.RAST.CDS.1590 | -
acyl-CoA dehydrogenase (decanoyl-CoA) | NADH + H+ + (2E)-Decenoyl-CoA → NAD + Decanoyl-CoA | cytosol_0 | - | Paraburkholderia_fungorum_MAG_05__testmultiplegenomes.RAST.CDS.1660 | -
1-Deoxy-D-xylulose kinase | ATP + 1-Deoxy-D-xylulose → ADP + H+ + 1-deoxy-D-xylulose5-phosphate | cytosol_0 | 2.7.1.- | Paraburkholderia_fungorum_MAG_05__testmultiplegenomes.RAST.CDS.5657 or Paraburkholderia_fungorum_MAG_05__testmultiplegenomes.RAST.CDS.5670 or Paraburkholderia_fungorum_MAG_05__testmultiplegenomes.RAST.CDS.5650 or Paraburkholderia_fungorum_MAG_05__testmultiplegenomes.RAST.CDS.6454 | -
3-Phospho-D-glyceroyl phosphate phosphohydrolase | H2O + 1,3-Bisphospho-D-glycerate → Phosphate + H+ + 3-Phosphoglycerate | cytosol_0 | 3.6.1.7 | Paraburkholderia_fungorum_MAG_05__testmultiplegenomes.RAST.CDS.863 | -
11-methyl-3-oxo-dodecanoyl-ACP:NADP+ oxidoreductase | NADPH + H+ + 11-methyl-3-oxo-dodecanoyl-ACP ⇌ NADP + 11-methyl-3-hydroxy-dodecanoyl-ACP | cytosol_0 | 1.1.1.0 | Paraburkholderia_fungorum_MAG_05__testmultiplegenomes.RAST.CDS.1699 or Paraburkholderia_fungorum_MAG_05__testmultiplegenomes.RAST.CDS.6432 | -
11-methyl-3-hydroxy-dodecanoyl-ACP hydro-lyase | 11-methyl-3-hydroxy-dodecanoyl-ACP ⇌ H2O + 11-methyl-trans-dodec-2-enoyl-ACP | cytosol_0 | 4.2.1.0 | Paraburkholderia_fungorum_MAG_05__testmultiplegenomes.RAST.CDS.716 | -
15-methyl-3-oxo-hexa-decanoyl-ACP:NADP+ oxidoreductase | NADPH + H+ + 15-methyl-3-oxo-hexa-decanoyl-ACP ⇌ NADP + 15-methyl-3-hydroxy-hexa-decanoyl-ACP | cytosol_0 | 1.1.1.0 | Paraburkholderia_fungorum_MAG_05__testmultiplegenomes.RAST.CDS.1699 or Paraburkholderia_fungorum_MAG_05__testmultiplegenomes.RAST.CDS.6432 | -
15-methyl-3-hydroxy-hexa-decanoyl-ACP hydro-lyase | 15-methyl-3-hydroxy-hexa-decanoyl-ACP ⇌ H2O + 15-methyl-trans-hexa-dec-2-enoyl-ACP | cytosol_0 | 4.2.1.0 | Paraburkholderia_fungorum_MAG_05__testmultiplegenomes.RAST.CDS.716 | -
1-octadec-7-enoyl-sn-glycerol 3-phosphate O-acyltransferase (n-C18:1) | H+ + Octadecenoyl-ACP + 1-octadec-11-enoyl-sn-glycerol 3-phosphate → ACP + 1,2-dioctadec-11-enoyl-sn-glycerol 3-phosphate | cytosol_0 | 2.3.1.51 | Paraburkholderia_fungorum_MAG_05__testmultiplegenomes.RAST.CDS.2932 | -
isoheptadecanoyl-Diacylglycerol kinase | ATP + 1,2-Diisoheptadecanoyl-sn-glycerol ⇌ ADP + 1,2-diisoheptadecanoyl-sn-glycerol 3-phosphate | cytosol_0 | 2.7.1.107 | Paraburkholderia_fungorum_MAG_05__testmultiplegenomes.RAST.CDS.8357 | -
isoheptadecanoyl-phosphatidate cytidylyltransferase | CTP + 1,2-diisoheptadecanoyl-sn-glycerol 3-phosphate → PPi + H+ + CDP-1,2-diisoheptadecanoylglycerol | cytosol_0 | 2.7.7.41 | Paraburkholderia_fungorum_MAG_05__testmultiplegenomes.RAST.CDS.722 | -
3-hydroxyacyl-[acyl-carrier-protein] dehydratase (n-C18:0) | R-3-Hydroxyoctadecanoyl-acyl-carrierprotein- ⇌ H2O + trans-octadec-2-enoyl-[acyl-carrier protein] | cytosol_0 | 4.2.1.61 | Paraburkholderia_fungorum_MAG_05__testmultiplegenomes.RAST.CDS.716 | -
3-Oxooctodecanoyl-ACP:malonyl-[acyl-carrier-protein] C-acyltransferase (decarboxylating) | hexadecanoyl-acp + Malonyl-acyl-carrierprotein- → CO2 + ACP + 3-Oxooctodecanoyl-ACP | cytosol_0 | 2.3.1.0 | Paraburkholderia_fungorum_MAG_05__testmultiplegenomes.RAST.CDS.4167 or Paraburkholderia_fungorum_MAG_05__testmultiplegenomes.RAST.CDS.4417 or Paraburkholderia_fungorum_MAG_05__testmultiplegenomes.RAST.CDS.4163 or Paraburkholderia_fungorum_MAG_05__testmultiplegenomes.RAST.CDS.4152 | -
3-Hydroxyoctodecanoyl-ACP:NADP+ oxidoreductase | NADPH + H+ + 3-Oxooctodecanoyl-ACP ⇌ NADP + 3-Hydroxyoctodecanoyl-ACP | cytosol_0 | 1.1.1.0 | (Paraburkholderia_fungorum_MAG_05__testmultiplegenomes.RAST.CDS.1699 or Paraburkholderia_fungorum_MAG_05__testmultiplegenomes.RAST.CDS.6432) or Paraburkholderia_fungorum_MAG_05__testmultiplegenomes.RAST.CDS.4414 | -
trans-Octodec-2-enoyl-ACP hydro-lyase | 3-Hydroxyoctodecanoyl-ACP ⇌ H2O + trans-Octodec-2-enoyl-ACP | cytosol_0 | 4.2.1.0 | Paraburkholderia_fungorum_MAG_05__testmultiplegenomes.RAST.CDS.716 | -
isopentadecanoyl-lipoteichoic acid synthesis (n=24), linked, N-acetylglucosamine substituted | 24 UDP-N-acetylglucosamine + Isopentadecanoyllipoteichoic acid (n=24), linked, unsubstituted ⇌ 24 UDP + Isopentadecanoyllipoteichoic acid (n=24), linked, N-acetyl-D-glucosamine | cytosol_0 | 2.7.8.- | Paraburkholderia_fungorum_MAG_05__testmultiplegenomes.RAST.CDS.1824 or Paraburkholderia_fungorum_MAG_05__testmultiplegenomes.RAST.CDS.1822 | -
rxn04132 | H2O + 5-Hydroxyisourate → CO2 + H+ + (R)-Allantoin | cytosol_0 | - | unknown gene | -
nitric oxide, NAD(P)H2:oxygen oxidoreductase | NADH + 2 O2 + 2 NO → NAD + H+ + 2 Nitrate | cytosol_0 | 1.14.12.17 | Paraburkholderia_fungorum_MAG_05__testmultiplegenomes.RAST.CDS.6245 | -
anteisopentadecanoyl-Diacylglycerol kinase | ATP + 1,2-Dianteisopentadecanoyl-sn-glycerol ⇌ ADP + 1,2-dianteisopentadecanoyl-sn-glycerol 3-phosphate | cytosol_0 | 2.7.1.107 | Paraburkholderia_fungorum_MAG_05__testmultiplegenomes.RAST.CDS.8357 | -
anteisopentadecanoyl-phosphatidate cytidylyltransferase | CTP + 1,2-dianteisopentadecanoyl-sn-glycerol 3-phosphate → PPi + H+ + CDP-1,2-dianteisopentadecanoylglycerol | cytosol_0 | 2.7.7.41 | Paraburkholderia_fungorum_MAG_05__testmultiplegenomes.RAST.CDS.722 | -
FMN-dependent monooxygenase (taurine) | O2 + Taurine + FMNH2 → H2O + FMN + H+ + Sulfite + Aminoacetaldehyde | cytosol_0 | 1.14.14.5 | Paraburkholderia_fungorum_MAG_05__testmultiplegenomes.RAST.CDS.1590 | -
aldehyde dehydrogenase (aminoacetaldehyde, NAD) | H2O + NAD + Aminoacetaldehyde → NADH + Glycine + 2 H+ | cytosol_0 | - | Paraburkholderia_fungorum_MAG_05__testmultiplegenomes.RAST.CDS.851 or Paraburkholderia_fungorum_MAG_05__testmultiplegenomes.RAST.CDS.7555 or Paraburkholderia_fungorum_MAG_05__testmultiplegenomes.RAST.CDS.1349 or Paraburkholderia_fungorum_MAG_05__testmultiplegenomes.RAST.CDS.8875 or Paraburkholderia_fungorum_MAG_05__testmultiplegenomes.RAST.CDS.9469 or Paraburkholderia_fungorum_MAG_05__testmultiplegenomes.RAST.CDS.5611 or Paraburkholderia_fungorum_MAG_05__testmultiplegenomes.RAST.CDS.3984 or Paraburkholderia_fungorum_MAG_05__testmultiplegenomes.RAST.CDS.3706 or Paraburkholderia_fungorum_MAG_05__testmultiplegenomes.RAST.CDS.4095 or Paraburkholderia_fungorum_MAG_05__testmultiplegenomes.RAST.CDS.8157 or Paraburkholderia_fungorum_MAG_05__testmultiplegenomes.RAST.CDS.4783 or Paraburkholderia_fungorum_MAG_05__testmultiplegenomes.RAST.CDS.1691 or Paraburkholderia_fungorum_MAG_05__testmultiplegenomes.RAST.CDS.8172 or Paraburkholderia_fungorum_MAG_05__testmultiplegenomes.RAST.CDS.1497 or Paraburkholderia_fungorum_MAG_05__testmultiplegenomes.RAST.CDS.5939 or Paraburkholderia_fungorum_MAG_05__testmultiplegenomes.RAST.CDS.7493 or Paraburkholderia_fungorum_MAG_05__testmultiplegenomes.RAST.CDS.6796 or Paraburkholderia_fungorum_MAG_05__testmultiplegenomes.RAST.CDS.7078 or Paraburkholderia_fungorum_MAG_05__testmultiplegenomes.RAST.CDS.9015 | -
9-methyl-3-oxo-decanoyl-ACP:NADP+ oxidoreductase | NADPH + H+ + 9-methyl-3-oxo-decanoyl-ACP ⇌ NADP + 9-methyl-3-hydroxy-decanoyl-ACP | cytosol_0 | 1.1.1.0 | Paraburkholderia_fungorum_MAG_05__testmultiplegenomes.RAST.CDS.6432 or Paraburkholderia_fungorum_MAG_05__testmultiplegenomes.RAST.CDS.1699 | -
Lysophospholipase L2 (2-acylglycerophosphoethanolamine, n-C14:1) | H2O + 2-Acyl-sn-glycero-3-phosphoethanolamine tetradec-7-enoyl → H+ + Glycerophosphoethanolamine + tetradecenoate | cytosol_0 | 3.1.1.5 | Paraburkholderia_fungorum_MAG_05__testmultiplegenomes.RAST.CDS.4225 | -
ATP:5-dehydro-2-deoxy-D-gluconate 6-phosphotransferase | ATP + DKH → ADP + H+ + DKHP | cytosol_0 | - | Paraburkholderia_fungorum_MAG_05__testmultiplegenomes.RAST.CDS.4329 | -
FACOAL140(ISO) | ATP + CoA + fa1 → PPi + AMP + fa1coa | cytosol_0 | 6.2.1.3 | Paraburkholderia_fungorum_MAG_05__testmultiplegenomes.RAST.CDS.1509 or Paraburkholderia_fungorum_MAG_05__testmultiplegenomes.RAST.CDS.5075 or Paraburkholderia_fungorum_MAG_05__testmultiplegenomes.RAST.CDS.7843 or Paraburkholderia_fungorum_MAG_05__testmultiplegenomes.RAST.CDS.2969 or Paraburkholderia_fungorum_MAG_05__testmultiplegenomes.RAST.CDS.1755 or Paraburkholderia_fungorum_MAG_05__testmultiplegenomes.RAST.CDS.6967 or Paraburkholderia_fungorum_MAG_05__testmultiplegenomes.RAST.CDS.8162 or Paraburkholderia_fungorum_MAG_05__testmultiplegenomes.RAST.CDS.3462 or Paraburkholderia_fungorum_MAG_05__testmultiplegenomes.RAST.CDS.7603 or Paraburkholderia_fungorum_MAG_05__testmultiplegenomes.RAST.CDS.4015 or Paraburkholderia_fungorum_MAG_05__testmultiplegenomes.RAST.CDS.1464 or Paraburkholderia_fungorum_MAG_05__testmultiplegenomes.RAST.CDS.7730 or Paraburkholderia_fungorum_MAG_05__testmultiplegenomes.RAST.CDS.4880 or Paraburkholderia_fungorum_MAG_05__testmultiplegenomes.RAST.CDS.2780 or Paraburkholderia_fungorum_MAG_05__testmultiplegenomes.RAST.CDS.1863 or Paraburkholderia_fungorum_MAG_05__testmultiplegenomes.RAST.CDS.1680 or Paraburkholderia_fungorum_MAG_05__testmultiplegenomes.RAST.CDS.593 or Paraburkholderia_fungorum_MAG_05__testmultiplegenomes.RAST.CDS.8158 or Paraburkholderia_fungorum_MAG_05__testmultiplegenomes.RAST.CDS.8168 | -
malonate carboxy lyase biotin independentbiotin dependent | H+ + Malonate → CO2 + Acetate | cytosol_0 | 4.1.1.88, 4.1.1.89 | Paraburkholderia_fungorum_MAG_05__testmultiplegenomes.RAST.CDS.5974 or Paraburkholderia_fungorum_MAG_05__testmultiplegenomes.RAST.CDS.5977 or Paraburkholderia_fungorum_MAG_05__testmultiplegenomes.RAST.CDS.5975 or Paraburkholderia_fungorum_MAG_05__testmultiplegenomes.RAST.CDS.5973 | -
FMNH2-dependent monooxygenase (ethanesulfonate) | O2 + FMNH2 + ethanesulfonate → H2O + FMN + H+ + Acetaldehyde + Sulfite | cytosol_0 | - | Paraburkholderia_fungorum_MAG_05__testmultiplegenomes.RAST.CDS.1590 | -
nitric oxide, NADPH2:oxygen oxidoreductase | NADPH + 2 O2 + 2 NO → NADP + H+ + 2 Nitrate | cytosol_0 | 1.14.12.17 | Paraburkholderia_fungorum_MAG_05__testmultiplegenomes.RAST.CDS.6245 | -
PPTT | Isopentenyldiphosphate + pendp → PPi + H+ + all-trans-Hexaprenyl diphosphate | cytosol_0 | 2.5.1.-, 2.5.1.33 | Paraburkholderia_fungorum_MAG_05__testmultiplegenomes.RAST.CDS.3427 | -
trans-hexaprenyltranstransferase | Isopentenyldiphosphate + all-trans-Hexaprenyl diphosphate → PPi + H+ + all-trans-Heptaprenyl diphosphate | cytosol_0 | 2.5.1.-, 2.5.1.30 | Paraburkholderia_fungorum_MAG_05__testmultiplegenomes.RAST.CDS.3427 | -
FACOAL170(ISO) | ATP + CoA + fa11 → PPi + AMP + fa11coa | cytosol_0 | 6.2.1.3 | Paraburkholderia_fungorum_MAG_05__testmultiplegenomes.RAST.CDS.7730 or Paraburkholderia_fungorum_MAG_05__testmultiplegenomes.RAST.CDS.4880 or Paraburkholderia_fungorum_MAG_05__testmultiplegenomes.RAST.CDS.1464 or Paraburkholderia_fungorum_MAG_05__testmultiplegenomes.RAST.CDS.2780 or Paraburkholderia_fungorum_MAG_05__testmultiplegenomes.RAST.CDS.4015 or Paraburkholderia_fungorum_MAG_05__testmultiplegenomes.RAST.CDS.1863 or Paraburkholderia_fungorum_MAG_05__testmultiplegenomes.RAST.CDS.8158 or Paraburkholderia_fungorum_MAG_05__testmultiplegenomes.RAST.CDS.8168 or Paraburkholderia_fungorum_MAG_05__testmultiplegenomes.RAST.CDS.1680 or Paraburkholderia_fungorum_MAG_05__testmultiplegenomes.RAST.CDS.593 or Paraburkholderia_fungorum_MAG_05__testmultiplegenomes.RAST.CDS.1509 or Paraburkholderia_fungorum_MAG_05__testmultiplegenomes.RAST.CDS.5075 or Paraburkholderia_fungorum_MAG_05__testmultiplegenomes.RAST.CDS.2969 or Paraburkholderia_fungorum_MAG_05__testmultiplegenomes.RAST.CDS.1755 or Paraburkholderia_fungorum_MAG_05__testmultiplegenomes.RAST.CDS.7843 or Paraburkholderia_fungorum_MAG_05__testmultiplegenomes.RAST.CDS.6967 or Paraburkholderia_fungorum_MAG_05__testmultiplegenomes.RAST.CDS.8162 or Paraburkholderia_fungorum_MAG_05__testmultiplegenomes.RAST.CDS.3462 or Paraburkholderia_fungorum_MAG_05__testmultiplegenomes.RAST.CDS.7603 | -
stearoyl-lipoteichoic acid synthesis (n=24), linked, N-acetylglucosamine substituted | 24 UDP-N-acetylglucosamine + Stearoyllipoteichoic acid (n=24), linked, unsubstituted ⇌ 24 UDP + Stearoyllipoteichoic acid (n=24), linked, N-acetyl-D-glucosamine | cytosol_0 | 2.7.8.- | Paraburkholderia_fungorum_MAG_05__testmultiplegenomes.RAST.CDS.1822 or Paraburkholderia_fungorum_MAG_05__testmultiplegenomes.RAST.CDS.1824 | -
FACOAL150(ISO) | ATP + CoA + fa3 → PPi + AMP + fa3coa | cytosol_0 | 6.2.1.3 | Paraburkholderia_fungorum_MAG_05__testmultiplegenomes.RAST.CDS.8168 or Paraburkholderia_fungorum_MAG_05__testmultiplegenomes.RAST.CDS.8158 or Paraburkholderia_fungorum_MAG_05__testmultiplegenomes.RAST.CDS.593 or Paraburkholderia_fungorum_MAG_05__testmultiplegenomes.RAST.CDS.1680 or Paraburkholderia_fungorum_MAG_05__testmultiplegenomes.RAST.CDS.2780 or Paraburkholderia_fungorum_MAG_05__testmultiplegenomes.RAST.CDS.1464 or Paraburkholderia_fungorum_MAG_05__testmultiplegenomes.RAST.CDS.7730 or Paraburkholderia_fungorum_MAG_05__testmultiplegenomes.RAST.CDS.4880 or Paraburkholderia_fungorum_MAG_05__testmultiplegenomes.RAST.CDS.4015 or Paraburkholderia_fungorum_MAG_05__testmultiplegenomes.RAST.CDS.1863 or Paraburkholderia_fungorum_MAG_05__testmultiplegenomes.RAST.CDS.3462 or Paraburkholderia_fungorum_MAG_05__testmultiplegenomes.RAST.CDS.8162 or Paraburkholderia_fungorum_MAG_05__testmultiplegenomes.RAST.CDS.6967 or Paraburkholderia_fungorum_MAG_05__testmultiplegenomes.RAST.CDS.7603 or Paraburkholderia_fungorum_MAG_05__testmultiplegenomes.RAST.CDS.5075 or Paraburkholderia_fungorum_MAG_05__testmultiplegenomes.RAST.CDS.1509 or Paraburkholderia_fungorum_MAG_05__testmultiplegenomes.RAST.CDS.1755 or Paraburkholderia_fungorum_MAG_05__testmultiplegenomes.RAST.CDS.2969 or Paraburkholderia_fungorum_MAG_05__testmultiplegenomes.RAST.CDS.7843 | -
isohexadecanoyl-lipoteichoic acid synthesis (n=24), linked, N-acetylglucosamine substituted | 24 UDP-N-acetylglucosamine + Isohexadecanoyllipoteichoic acid (n=24), linked, unsubstituted ⇌ 24 UDP + Isohexadecanoyllipoteichoic acid (n=24), linked, N-acetyl-D-glucosamine | cytosol_0 | 2.7.8.- | Paraburkholderia_fungorum_MAG_05__testmultiplegenomes.RAST.CDS.1822 or Paraburkholderia_fungorum_MAG_05__testmultiplegenomes.RAST.CDS.1824 | -
Lysophospholipase L2 (2-acylglycerophosphotidate, n-C14:1) | H2O + 2-tetradec-7-enoyl-sn-glycerol 3-phosphate → 2 H+ + Glycerol-3-phosphate + tetradecenoate | cytosol_0 | 3.1.1.5 | Paraburkholderia_fungorum_MAG_05__testmultiplegenomes.RAST.CDS.4225 | -
murein D,D-endopeptidase (murein4px4px4p) (periplasm) | H2O + three disacharide linked murein units (tetrapeptide crosslinked tetrapeptide (A2pm->D-ala) & tetrapeptide corsslinked tetrapeptide (A2pm->D-ala)) (middle of chain) ⇌ three disacharide linked murein units (tetrapeptide crosslinked tetrapeptide (A2pm->D-ala), one uncrosslinked tetrapaptide) (middle of chain) | cytosol_0 | - | Paraburkholderia_fungorum_MAG_05__testmultiplegenomes.RAST.CDS.5687 or Paraburkholderia_fungorum_MAG_05__testmultiplegenomes.RAST.CDS.5226 | -
diacylglycerol kinase (n-C12:0) | ATP + 1,2-Diacyl-sn-glycerol didodecanoyl → ADP + 1,2-didodecanoyl-sn-glycerol 3-phosphate | cytosol_0 | 2.7.1.107 | Paraburkholderia_fungorum_MAG_05__testmultiplegenomes.RAST.CDS.8357 | -
CDP-diacylglycerol synthetase (n-C12:0) | CTP + 1,2-didodecanoyl-sn-glycerol 3-phosphate → PPi + H+ + CDP-1,2-didodecanoylglycerol | cytosol_0 | 2.7.7.41 | Paraburkholderia_fungorum_MAG_05__testmultiplegenomes.RAST.CDS.722 | -
CDP-Diacylglycerol pyrophostatase (n-C12:0) | H2O + CDP-1,2-didodecanoylglycerol → CMP + H+ + 1,2-didodecanoyl-sn-glycerol 3-phosphate | cytosol_0 | 3.6.1.26 | Paraburkholderia_fungorum_MAG_05__testmultiplegenomes.RAST.CDS.5365 | -
FMNH2-dependent monooxygenase | O2 + FMNH2 + Isethionate → H2O + FMN + H+ + Sulfite + Glycolaldehyde | cytosol_0 | 1.14.14.5 | Paraburkholderia_fungorum_MAG_05__testmultiplegenomes.RAST.CDS.1590 | -
6-methyl-3-oxo-heptanoyl-ACP:NADP+ oxidoreductase | NADPH + H+ + 6-methyl-3-oxo-heptanoyl-ACP ⇌ NADP + 6-methyl-3-hydroxy-heptanoyl-ACP | cytosol_0 | 1.1.1.0 | Paraburkholderia_fungorum_MAG_05__testmultiplegenomes.RAST.CDS.6432 or Paraburkholderia_fungorum_MAG_05__testmultiplegenomes.RAST.CDS.1699 | -
Gp4G hydrolase | H2O + GppppG ⇌ 2 GDP | cytosol_0 | - | Paraburkholderia_fungorum_MAG_05__testmultiplegenomes.RAST.CDS.2933 | -
R tartrate carboxy lyase D glycerate forming | H+ + Tartrate → CO2 + Glycerate | cytosol_0 | 4.1.1.73 | Paraburkholderia_fungorum_MAG_05__testmultiplegenomes.RAST.CDS.5101 | -
Undecaprenyl-diphospho-N-acetylmuramoyl-(N-acetylglucosamine)- | ATP + NH3 + Undecaprenyl-diphospho-N-acetylmuramoyl--N-acetylglucosamine-L-ala-D-glu-meso-2-6-diaminopimeloyl-D-ala-D-ala → ADP + Phosphate + H+ + Undecaprenyl-diphospho-N-acetylmuramoyl-(N-acetylglucosamine)-L-alanyl-D-glutaminyl-meso-2,6-diaminopimeloyl-D-alanyl-D-alanine | cytosol_0 | 6.3.1.2 | Paraburkholderia_fungorum_MAG_05__testmultiplegenomes.RAST.CDS.2504 | -
acyl-CoA dehydrogenase (dodecanoyl-CoA) | NADH + H+ + (2E)-Dodecenoyl-CoA → NAD + Lauroyl-CoA | cytosol_0 | - | Paraburkholderia_fungorum_MAG_05__testmultiplegenomes.RAST.CDS.1660 | -
rxn04133 | H2O + 5-Hydroxyisourate → CO2 + H+ + Allantoin | cytosol_0 | - | unknown gene | -
Maltodextrin phosphorylase (maltohexaose) | Phosphate + Maltohexaose ⇌ Glucose-1-phosphate + Maltopentaose | cytosol_0 | - | Paraburkholderia_fungorum_MAG_05__testmultiplegenomes.RAST.CDS.5841 | -
Maltodextrin phosphorylase (maltopentaose) | Phosphate + Maltopentaose ⇌ Glucose-1-phosphate + Maltotetraose | cytosol_0 | - | Paraburkholderia_fungorum_MAG_05__testmultiplegenomes.RAST.CDS.5841 | -
3-hydroxyacyl-[acyl-carrier-protein] dehydratase (n-C14:1) | (R)-3-hydroxy-cis-myristol-7-eoyl-[acyl-carrier protein] ⇌ H2O + trans-3-cis-7-myristoleoyl-[acyl-carrier protein] | cytosol_0 | 4.2.1.61 | Paraburkholderia_fungorum_MAG_05__testmultiplegenomes.RAST.CDS.716 | -
8-methyl-3-oxo-decanoyl-ACP:NADP+ oxidoreductase | NADPH + H+ + 8-methyl-3-oxo-decanoyl-ACP ⇌ NADP + 8-methyl-3-hydroxy-decanoyl-ACP | cytosol_0 | 1.1.1.0 | Paraburkholderia_fungorum_MAG_05__testmultiplegenomes.RAST.CDS.6432 or Paraburkholderia_fungorum_MAG_05__testmultiplegenomes.RAST.CDS.1699 | -
Acetamide amidohydrolase | H2O + Acetamide → NH3 + Acetate | cytosol_0 | 3.5.1.4 | Paraburkholderia_fungorum_MAG_05__testmultiplegenomes.RAST.CDS.6931 or Paraburkholderia_fungorum_MAG_05__testmultiplegenomes.RAST.CDS.7522 | -
4-methyl-3-oxo-hexanoyl-ACP:NADP+ oxidoreductase | NADPH + H+ + 4-methyl-3-oxo-hexanoyl-ACP ⇌ NADP + 4-methyl-3-hydroxy-hexanoyl-ACP | cytosol_0 | 1.1.1.0 | Paraburkholderia_fungorum_MAG_05__testmultiplegenomes.RAST.CDS.6432 or Paraburkholderia_fungorum_MAG_05__testmultiplegenomes.RAST.CDS.1699 | -
4-methyl-3-hydroxy-hexanoyl-ACP hydro-lyase | 4-methyl-3-hydroxy-hexanoyl-ACP ⇌ H2O + 4-methyl-trans-hex-2-enoyl-ACP | cytosol_0 | 4.2.1.0 | Paraburkholderia_fungorum_MAG_05__testmultiplegenomes.RAST.CDS.716 | -
myristoyl-lipoteichoic acid synthesis (n=24), linked, N-acetylglucosamine substituted | 24 UDP-N-acetylglucosamine + Myristoyllipoteichoic acid (n=24), linked, unsubstituted ⇌ 24 UDP + Myristoyllipoteichoic acid (n=24), linked, N-acetyl-D-glucosamine | cytosol_0 | 2.7.8.- | Paraburkholderia_fungorum_MAG_05__testmultiplegenomes.RAST.CDS.1822 or Paraburkholderia_fungorum_MAG_05__testmultiplegenomes.RAST.CDS.1824 | -
Cystathionine L-homocysteine-lyase (deaminating) | H2O + Cystathionine → NH3 + Pyruvate + Homocysteine | cytosol_0 | 4.4.1.8 | Paraburkholderia_fungorum_MAG_05__testmultiplegenomes.RAST.CDS.8081 | -
4-amino-2-methyl-5-phosphomethylpyrimidine synthetase | H2O + NAD + AIR ⇌ NADH + 2 Formate + 4 H+ + 4-Amino-5-phosphomethyl-2-methylpyrimidine | cytosol_0 | - | Paraburkholderia_fungorum_MAG_05__testmultiplegenomes.RAST.CDS.2419 | -
2-Methylpropanoyl-CoA:oxygen 2,3-oxidoreductase | O2 + 2 Isobutyryl-CoA → 2 H2O + 2 Methacrylyl-CoA | cytosol_0 | 1.3.99.2 | Paraburkholderia_fungorum_MAG_05__testmultiplegenomes.RAST.CDS.2784 or Paraburkholderia_fungorum_MAG_05__testmultiplegenomes.RAST.CDS.7607 | -
isotetradecanoyl-Diacylglycerol kinase | ATP + 1,2-Diisotetradecanoyl-sn-glycerol ⇌ ADP + 1,2-diisotetradecanoyl-sn-glycerol 3-phosphate | cytosol_0 | 2.7.1.107 | Paraburkholderia_fungorum_MAG_05__testmultiplegenomes.RAST.CDS.8357 | -
isotetradecanoyl-phosphatidate cytidylyltransferase | CTP + 1,2-diisotetradecanoyl-sn-glycerol 3-phosphate → PPi + H+ + CDP-1,2-diisotetradecanoylglycerol | cytosol_0 | 2.7.7.41 | Paraburkholderia_fungorum_MAG_05__testmultiplegenomes.RAST.CDS.722 | -
10-methyl-3-oxo-dodecanoyl-ACP:NADP+ oxidoreductase | NADPH + H+ + 10-methyl-3-oxo-dodecanoyl-ACP ⇌ NADP + 10-methyl-3-hydroxy-dodecanoyl-ACP | cytosol_0 | 1.1.1.0 | Paraburkholderia_fungorum_MAG_05__testmultiplegenomes.RAST.CDS.6432 or Paraburkholderia_fungorum_MAG_05__testmultiplegenomes.RAST.CDS.1699 | -
10-methyl-3-hydroxy-dodecanoyl-ACP hydro-lyase | 10-methyl-3-hydroxy-dodecanoyl-ACP ⇌ H2O + 10-methyl-trans-dodec-2-enoyl-ACP | cytosol_0 | 4.2.1.0 | Paraburkholderia_fungorum_MAG_05__testmultiplegenomes.RAST.CDS.716 | -
12-methyl-3-oxo-tridecanoyl-ACP:NADP+ oxidoreductase | NADPH + H+ + 12-methyl-3-oxo-tridecanoyl-ACP ⇌ NADP + 12-methyl-3-hydroxy-tridecanoyl-ACP | cytosol_0 | 1.1.1.0 | Paraburkholderia_fungorum_MAG_05__testmultiplegenomes.RAST.CDS.6432 or Paraburkholderia_fungorum_MAG_05__testmultiplegenomes.RAST.CDS.1699 | -
isotetradecanoyl-lipoteichoic acid synthesis (n=24), linked, N-acetylglucosamine substituted | 24 UDP-N-acetylglucosamine + Isotetradecanoyllipoteichoic acid (n=24), linked, unsubstituted ⇌ 24 UDP + Isotetradecanoyllipoteichoic acid (n=24), linked, N-acetyl-D-glucosamine | cytosol_0 | 2.7.8.- | Paraburkholderia_fungorum_MAG_05__testmultiplegenomes.RAST.CDS.1822 or Paraburkholderia_fungorum_MAG_05__testmultiplegenomes.RAST.CDS.1824 | -
polyphosphate kinase | ATP + PPi + H+ ⇌ ADP + Triphosphate | cytosol_0 | 2.7.4.1 | Paraburkholderia_fungorum_MAG_05__testmultiplegenomes.RAST.CDS.4478 | -
adenylate kinase (Inorganic triphosphate) | AMP + Triphosphate ⇌ ADP + PPi | cytosol_0 | - | Paraburkholderia_fungorum_MAG_05__testmultiplegenomes.RAST.CDS.5063 | -
rxn42230_c0 | 2 ATP + Reduced-Flavoproteins + 2 Cbi(II) ⇌ 3 H+ + 2 Triphosphate + 2 Adenosyl cobinamide + Oxidized-Flavoproteins | cytosol_0 | 2.5.1.17 | Paraburkholderia_fungorum_MAG_05__testmultiplegenomes.RAST.CDS.6246 or Paraburkholderia_fungorum_MAG_05__testmultiplegenomes.RAST.CDS.6201 or Paraburkholderia_fungorum_MAG_05__testmultiplegenomes.RAST.CDS.6246 | -
diacylglycerol kinase (n-C14:0) | ATP + 1,2-Diacyl-sn-glycerol ditetradecanoyl → ADP + 1,2-ditetradecanoyl-sn-glycerol 3-phosphate | cytosol_0 | 2.7.1.107 | Paraburkholderia_fungorum_MAG_05__testmultiplegenomes.RAST.CDS.8357 | -
(S)-2-Aceto-2-hydroxybutanoate pyruvate-lyase (carboxylating) | 2-Oxobutyrate + 2-Hydroxyethyl-ThPP ⇌ TPP + 2-Aceto-2-hydroxybutanoate | cytosol_0 | 2.2.1.6 | Paraburkholderia_fungorum_MAG_05__testmultiplegenomes.RAST.CDS.8349 and Paraburkholderia_fungorum_MAG_05__testmultiplegenomes.RAST.CDS.8348 | -
4-(phosphonooxy)threonine:NAD oxidoreductase | NAD + 4-(Phosphonooxy)-threonine → NADH + CO2 + 3-Amino-2-oxopropyl phosphate | cytosol_0 | 1.1.1.262 | Paraburkholderia_fungorum_MAG_05__testmultiplegenomes.RAST.CDS.4888 or Paraburkholderia_fungorum_MAG_05__testmultiplegenomes.RAST.CDS.9518 | -
diacylglycerol kinase (n-C16:1) | ATP + 1,2-Diacyl-sn-glycerol dihexadec-9-enoyl → ADP + 1,2-dihexadec-9-enoyl-sn-glycerol 3-phosphate | cytosol_0 | 2.7.1.107 | Paraburkholderia_fungorum_MAG_05__testmultiplegenomes.RAST.CDS.8357 | -
CDP-diacylglycerol synthetase (n-C16:1) | CTP + 1,2-dihexadec-9-enoyl-sn-glycerol 3-phosphate → PPi + H+ + CDP-1,2-dihexadec-9-enoylglycerol | cytosol_0 | 2.7.7.41 | Paraburkholderia_fungorum_MAG_05__testmultiplegenomes.RAST.CDS.722 | -
CDP-Diacylglycerol pyrophostatase (n-C16:1) | H2O + CDP-1,2-dihexadec-9-enoylglycerol → CMP + H+ + 1,2-dihexadec-9-enoyl-sn-glycerol 3-phosphate | cytosol_0 | 3.6.1.26 | Paraburkholderia_fungorum_MAG_05__testmultiplegenomes.RAST.CDS.5365 | -
4 amino 4 deoxy alpha L arabinopyranosyl ditrans octacis undecaprenyl phosphate lipid IVA 4 amino 4 deoxy beta L arabinopyranosyltransferase | Lipid IV(A) + Undecaprenyl phosphate alpha-L-Ara4N ⇌ (2Z,6Z,10Z,14Z,18Z,22Z,26Z,30Z,34E,38E)-3,7,11,15,19,23,27,31,35,39,43-undecamethyltetratetraconta-2,6,10,14,18,22,26,30,34,38,42-undecaen-1-yl phosphate + Lipid IIA | cytosol_0 | 2.4.2.43 | Paraburkholderia_fungorum_MAG_05__testmultiplegenomes.RAST.CDS.464 | -
cyclic bis(3->5')diguanylate 3-guanylylhydrolase | H2O + cdiGMP ⇌ H+ + 5'-Phosphoguanylyl(3'->5')guanosine | cytosol_0 | 3.1.4.52 | Paraburkholderia_fungorum_MAG_05__testmultiplegenomes.RAST.CDS.5162 | -
enterobactin Fe(III) binding (spontaneous) | Enterobactin + fe3 → Fe-enterochlin | extracellular_0 | - | unknown gene | -
O-Succinylbenzoyl-CoA 1,4-dihydroxy-2-naphthoate-lyase | Succinylbenzoyl-CoA → 1-4-Dihydroxy-2-naphthoate + CoA | cytosol_0 | 4.1.3.36 | unknown gene | -
(E)-4-hydroxy-3-methylbut-2-en-1-yl-diphosphate:protein-disulfide | Protein dithiol + 2-C-methyl-D-erythritol2-4-cyclodiphosphate → H2O + Protein disulfide + 1-Hydroxy-2-methyl-2-butenyl 4-diphosphate | cytosol_0 | 1.17.4.3 | unknown gene | -
LPS heptose kinase I (LPS core synthesis) | ATP + heptosyl-heptosyl-kdo2-lipidA → phospho-heptosyl-heptosyl-kdo2-lipidA + ADP + 4 H+ | cytosol_0 | - | unknown gene | -
heptosyltransferase III (LPS core synthesis) | phospho-heptosyl-heptosyl-kdo2-lipidA + ADP-L-glycero-D-manno-heptose → ADP + heptosyl-phospho-heptosyl-heptosyl-kdo2-lipidA | cytosol_0 | - | unknown gene | -
LPS heptose kinase II (LPS core synthesis) | ATP + heptosyl-phospho-heptosyl-heptosyl-kdo2-lipidA → phospho-heptosyl-phospho-heptosyl-heptosyl-kdo2-lipidA + H+ + ADP | cytosol_0 | - | unknown gene | -
3-deoxy-D-manno-octulosonic acid transferase III (LPS core biosynthesis) | phospho-heptosyl-phospho-heptosyl-heptosyl-kdo2-lipidA + CMP-KDO → CMP + kdo-phospho-heptosyl-phospho-heptosyl-heptosyl-kdo2-lipidA + H+ | cytosol_0 | - | unknown gene | -
rhamnosyltransferase I (LPS core biosynthesis) | kdo-phospho-heptosyl-phospho-heptosyl-heptosyl-kdo2-lipidA + 4 H+ + dTDP-rhamnose → inner core oligosaccharide lipid A + dTDP | cytosol_0 | - | unknown gene | -
glucosyltransferase I (LPS core synthesis) | UDP-glucose + inner core oligosaccharide lipid A → glucosyl-inner core oligosaccharide lipid A + 4 H+ + UDP | cytosol_0 | - | unknown gene | -
galactosyltransferase I (LPS core synthesis) | UDP-glucose + glucosyl-inner core oligosaccharide lipid A → UDP + galactosyl-glucosyl-inner core oligosaccharide lipid A | cytosol_0 | - | unknown gene | -
glucosyltransferase II (LPS core synthesis) | galactosyl-glucosyl-inner core oligosaccharide lipid A + UDP-glucose → UDP + glucosyl-galactosyl-glucosyl-inner core oligosaccharide lipid A | cytosol_0 | - | unknown gene | -
glucosyltransferase III (LPS core synthesis) | UDP-glucose + glucosyl-galactosyl-glucosyl-inner core oligosaccharide lipid A → glucosyl-glucosyl-galactosyl-glucosyl-inner core oligosaccharide lipid A + UDP | cytosol_0 | - | unknown gene | -
heptosyltransferase IV (LPS core synthesis) | glucosyl-glucosyl-galactosyl-glucosyl-inner core oligosaccharide lipid A + ADP-L-glycero-D-manno-heptose → ADP + core oligosaccharide lipid A | cytosol_0 | - | unknown gene | -
Fe(III) reduction | 2 fe3 + FADH2 → 2 Fe2+ + FAD + 3 H+ | cytosol_0 | - | unknown gene | -
2-succinyl-6-hydroxy-2,4-cyclohexadiene-1-carboxylate synthase | 4-Oxobutanoate + Isochorismate → SHCHC + Pyruvate | cytosol_0 | - | unknown gene | -
Ferredoxin:NADP+ oxidoreductase | NADP + H+ + Reducedferredoxin → NADPH + Oxidizedferredoxin | cytosol_0 | 1.18.1.2 | Paraburkholderia_fungorum_MAG_05__testmultiplegenomes.RAST.CDS.4606 | -
hydrogen ferredoxin oxidoreductase | 2 H+ + 2 Reducedferredoxin ⇌ 2 Oxidizedferredoxin + H2 | cytosol_0 | 1.12.7.2, 1.12.99.- | Paraburkholderia_fungorum_MAG_05__testmultiplegenomes.RAST.CDS.3274 or Paraburkholderia_fungorum_MAG_05__testmultiplegenomes.RAST.CDS.8530 or Paraburkholderia_fungorum_MAG_05__testmultiplegenomes.RAST.CDS.4463 or Paraburkholderia_fungorum_MAG_05__testmultiplegenomes.RAST.CDS.4462 | -
3 indol 3 ylpyruvate ferredoxin oxidoreductase decarboxylating CoA indole acetylating | CoA + Indolepyruvate + Oxidizedferredoxin ⇌ CO2 + S-2-(Indol-3-yl)acetyl-CoA + Reducedferredoxin | cytosol_0 | 1.2.7.8 | Paraburkholderia_fungorum_MAG_05__testmultiplegenomes.RAST.CDS.4555 or Paraburkholderia_fungorum_MAG_05__testmultiplegenomes.RAST.CDS.2457 or Paraburkholderia_fungorum_MAG_05__testmultiplegenomes.RAST.CDS.6866 or Paraburkholderia_fungorum_MAG_05__testmultiplegenomes.RAST.CDS.6372 | -
biotin-carboxyl-carrier-protein:carbon-dioxide ligase (ADP-forming) | ATP + H2CO3 + Holo-[carboxylase] → ADP + Phosphate + H+ + Carboxybiotin-carboxyl-carrier protein | cytosol_0 | 6.3.4.14 | Paraburkholderia_fungorum_MAG_05__testmultiplegenomes.RAST.CDS.3401 and Paraburkholderia_fungorum_MAG_05__testmultiplegenomes.RAST.CDS.3402 | -
Acetyl-CoA:carbon-dioxide ligase (ADP-forming) | Acetyl-CoA + Carboxybiotin-carboxyl-carrier protein → Malonyl-CoA + Holo-[carboxylase] | cytosol_0 | 6.4.1.2 | Paraburkholderia_fungorum_MAG_05__testmultiplegenomes.RAST.CDS.2273 and Paraburkholderia_fungorum_MAG_05__testmultiplegenomes.RAST.CDS.2765 | -